Atrazine degradation - Streptomyces avermitilis
KEGG pathway sma00791
Organism: Streptomyces avermitilis (Prokaryotes > Bacteria > Actinomycetota > Streptomyces)
Genes are placed on KEGG's reference pathway by orthology. The organism may not use every step.
Class: Metabolism > Xenobiotics biodegradation and metabolism

[Reactions]
Urea => CO2. Urea + H2O <=> CO2 + 2 Ammonia (R00131, EC 3.5.1.5). Catalysed by urease subunit alpha: ureC2 (SAVERM_2715), ureC1 (SAVERM_7106); urease subunit beta: ureB (SAVERM_7105); urease subunit gamma: ureA (SAVERM_7104); urease subunit gamma/beta: ureAB (SAVERM_2716).
Urea => Urea-1-carboxylate. ATP + Urea + HCO3- <=> ADP + Orthophosphate + Urea-1-carboxylate (R00774, EC 6.3.4.6). Catalysed by urea/guanidine carboxylase: uahA (SAVERM_6698).
Urea-1-carboxylate => CO2. Urea-1-carboxylate + H2O <=> 2 CO2 + 2 Ammonia (R00005, EC 3.5.1.54). Catalysed by allophanate hydrolase: SAVERM_6697.
Urea => HCO3-. Urea + 2 H2O <=> HCO3- + 2 Ammonia (R13420, EC 3.5.1.5). Catalysed by urease subunit alpha: ureC2, ureC1; urease subunit beta: ureB; urease subunit gamma: ureA; urease subunit gamma/beta: ureAB.
ATP + Guanidine + HCO3- <=> ADP + Orthophosphate + Carboxyguanidine (R13626, EC 6.3.4.26). Catalysed by urea/guanidine carboxylase: uahA.

[Compounds on the reference map, across all species]
CO2; Urea; HCO3-; Urea-1-carboxylate; Cyanamide; Atrazine; Hydroxyatrazine; N-Isopropylammelide; Cyanuric acid; Biuret; Deisopropylatrazine; Deisopropylhydroxyatrazine; N-Ethylammelide; Deethylatrazine; Deisopropyldeethylatrazine; Ammeline; Ammelide; 2-Chloro-4-hydroxy-6-amino-1,3,5-triazine; Melamine; Cyromazine; N-Cyclopropylammeline; N-Cyclopropylammelide; 1-Carboxybiuret; Urea-1,3-dicarboxylate
